A KEGG organism pathway
Organism: Mycolicibacterium goodii (Prokaryotes > Bacteria > Actinomycetota > Mycolicibacterium)
The steps and any description are KEGG's general ones. This genome's genes are matched to them by orthology.

[Reactions]
Dolichyl phosphate D-mannose + [Protein]-L-serine <=> Dolichyl phosphate + G13027 (R07620, EC 2.4.1.109). Catalysed by dolichyl-phosphate-mannose-protein mannosyltransferase: AFA91_13470.

Name of this pathway: Other types of O-glycan biosynthesis - Mycolicibacterium goodii
KEGG pathway mgo00514
Class: Metabolism > Glycan biosynthesis and metabolism
